# Amino acid metabolism > biosynthesis > aspartate family > aspartate-derived amino acids > lysine

Organism: Avicennia marina
Source: MapMan bin assignment (PLAZA 5.0)

Amino acid metabolism > biosynthesis > aspartate family > aspartate-derived amino acids > lysine > hydroxy-tetrahydrodihydrodipicolinate synthase (2):
MSTRG.18812, MSTRG.20994

Amino acid metabolism > biosynthesis > aspartate family > aspartate-derived amino acids > lysine > hydroxy-tetrahydrodihydrodipicolinate reductase (1):
MSTRG.7308

Amino acid metabolism > biosynthesis > aspartate family > aspartate-derived amino acids > lysine > LL-diaminopimelate aminotransferase (1):
- MSTRG.20242

Amino acid metabolism > biosynthesis > aspartate family > aspartate-derived amino acids > lysine > diaminopimelate epimerase (2):
- MSTRG.5692
- MSTRG.19109

Amino acid metabolism > biosynthesis > aspartate family > aspartate-derived amino acids > lysine > diaminopimelate decarboxylase (1):
MSTRG.5405

Identifier: 4.1.2.2.3
Parent bin: Amino acid metabolism > biosynthesis > aspartate family > aspartate-derived amino acids
Child terms with annotated genes: Amino acid metabolism > biosynthesis > aspartate family > aspartate-derived amino acids > lysine > hydroxy-tetrahydrodihydrodipicolinate synthase (2); Amino acid metabolism > biosynthesis > aspartate family > aspartate-derived amino acids > lysine > hydroxy-tetrahydrodihydrodipicolinate reductase (1); Amino acid metabolism > biosynthesis > aspartate family > aspartate-derived amino acids > lysine > LL-diaminopimelate aminotransferase (1); Amino acid metabolism > biosynthesis > aspartate family > aspartate-derived amino acids > lysine > diaminopimelate epimerase (2); Amino acid metabolism > biosynthesis > aspartate family > aspartate-derived amino acids > lysine > diaminopimelate decarboxylase (1)
